Ddb1
Organism: Mus musculus (translated from human by orthology)
Evidence: text mining, prediction, high-throughput screens or automatic expansion of pathway diagrams; not curated as such by hand
Identifier: Q3U1J4
Protein name: DNA damage-binding protein 1

Text-mined or predicted regulation:
- Transcription factors without a cited paper, each regulates transcription of Ddb1: Cebpa, Foxa1, Hnf4a, Mitf, Tfap2c [PAZAR, DoRothEA confidence D]; Glyr1 [ReMap, DoRothEA confidence D]; Myc [RegNetwork, TRED, DoRothEA confidence D]; Nfic [ARACNe-GTEx, RegNetwork, TRED, DoRothEA confidence D]
- Phosphorylation at Tyr316 by Abl1 [Sparser; PMID 28087699]
- Phosphorylation at Ser645 by Prkcz [PhosphoNetworks]